MapMan bin: Cell wall organisation > pectin > modification and degradation > polygalacturonase activities
Species: Schrenkiella parvula
Database: MapMan bin assignment (PLAZA 5.0)
Identifier: 21.3.5.1
Parent bin: Cell wall organisation > pectin > modification and degradation
Child terms with annotated genes: Cell wall organisation > pectin > modification and degradation > polygalacturonase activities > polygalacturonase (QRT2) (3); Cell wall organisation > pectin > modification and degradation > polygalacturonase activities > polygalacturonase (QRT3) (2); Cell wall organisation > pectin > modification and degradation > polygalacturonase activities > polygalacturonase (PGX1) (1); Cell wall organisation > pectin > modification and degradation > polygalacturonase activities > non-catalytic polygalacturonase regulator (2)

Cell wall organisation > pectin > modification and degradation > polygalacturonase activities > polygalacturonase (QRT2) (3):
- Sp3g06880
- Sp4g24120
- Sp5g05090

Cell wall organisation > pectin > modification and degradation > polygalacturonase activities > polygalacturonase (QRT3) (2):
- Sp7g18500
- Sp7g18510

Cell wall organisation > pectin > modification and degradation > polygalacturonase activities > polygalacturonase (PGX1) (1):
Sp2g15720

Cell wall organisation > pectin > modification and degradation > polygalacturonase activities > non-catalytic polygalacturonase regulator (2):
- Sp5g25480
- Sp2g04420
